# Alanine, aspartate and glutamate metabolism - Vulcanisaeta moutnovskia
KEGG pathway vmo00250
Organism: Vulcanisaeta moutnovskia (Prokaryotes > Archaea > Thermoproteota > Vulcanisaeta)
Projected from a reference pathway through KEGG orthologs, so not all of it need apply to this organism.
Class: Metabolism > Amino acid metabolism

Reactions
4-Aminobutanoate <=> Succinate semialdehyde. 4-Aminobutanoate + 2-Oxoglutarate <=> Succinate semialdehyde + L-Glutamate (R01648, EC 2.6.1.19). Catalysed by 4-aminobutyrate aminotransferase: VMUT_0725, VMUT_2142.
L-Glutamate <=> Ammonia + 2-Oxoglutarate. L-Glutamate + NAD+ + H2O <=> 2-Oxoglutarate + Ammonia + NADH + H+ (R00243, EC 1.4.1.3). Catalysed by glutamate dehydrogenase (NAD(P)+): VMUT_0279.
L-Glutamate <=> Ammonia + 2-Oxoglutarate. L-Glutamate + NADP+ + H2O <=> 2-Oxoglutarate + Ammonia + NADPH + H+ (R00248, EC 1.4.1.13, 1.4.1.3). Catalysed by glutamate dehydrogenase (NAD(P)+): VMUT_0279; glutamate synthase (NADPH) small chain: VMUT_0173.
L-Glutamine + 2-Oxoglutarate => L-Glutamate. 2 L-Glutamate + NADP+ <=> L-Glutamine + 2-Oxoglutarate + NADPH + H+ (R00114, EC 1.4.1.13). Catalysed by glutamate synthase (NADPH) small chain: VMUT_0173.
L-Glutamate => L-Glutamine. ATP + L-Glutamate + Ammonia <=> ADP + Orthophosphate + L-Glutamine (R00253, EC 6.3.1.2). Catalysed by glutamine synthetase: VMUT_1570.
L-Glutamine => Ammonia + L-Glutamate. L-Glutamine + H2O <=> L-Glutamate + Ammonia (R00256, EC 3.5.1.2, 6.3.5.5). Catalysed by carbamoyl-phosphate synthase large subunit: VMUT_1543; carbamoyl-phosphate synthase small subunit: VMUT_1542; phosphoribosylformylglycinamidine synthase subunit PurQ / glutaminase: VMUT_1942.
L-Glutamine => Carbamoyl phosphate. 2 ATP + L-Glutamine + HCO3- + H2O <=> 2 ADP + Orthophosphate + L-Glutamate + Carbamoyl phosphate (R00575, EC 6.3.5.5). Catalysed by carbamoyl-phosphate synthase large subunit: VMUT_1543; carbamoyl-phosphate synthase small subunit: VMUT_1542.
L-Glutamine => D-Glucosamine 6-phosphate. L-Glutamine + D-Fructose 6-phosphate <=> L-Glutamate + D-Glucosamine 6-phosphate (R00768, EC 2.6.1.16). Catalysed by glutamine---fructose-6-phosphate transaminase (isomerizing): VMUT_0266, VMUT_1470.
L-Glutamine => 5-Phosphoribosylamine. 5-Phosphoribosylamine + Diphosphate + L-Glutamate <=> L-Glutamine + 5-Phospho-alpha-D-ribose 1-diphosphate + H2O (R01072, EC 2.4.2.14). Catalysed by amidophosphoribosyltransferase: VMUT_1936, VMUT_1937.
L-Aspartate <=> Oxaloacetate. L-Aspartate + 2-Oxoglutarate <=> Oxaloacetate + L-Glutamate (R00355, EC 2.6.1.1). Catalysed by aspartate aminotransferase: VMUT_0004, VMUT_0778, VMUT_1541.
L-Asparagine => L-Aspartate. L-Asparagine + H2O <=> L-Aspartate + Ammonia (R00485, EC 3.5.1.1). Catalysed by L-asparaginase / beta-aspartyl-peptidase: VMUT_0199.
L-Aspartate => N6-(1,2-Dicarboxyethyl)-AMP. GTP + IMP + L-Aspartate <=> GDP + Orthophosphate + N6-(1,2-Dicarboxyethyl)-AMP (R01135, EC 6.3.4.4). Catalysed by adenylosuccinate synthase: VMUT_0529.
N6-(1,2-Dicarboxyethyl)-AMP => Fumarate. N6-(1,2-Dicarboxyethyl)-AMP <=> Fumarate + AMP (R01083, EC 4.3.2.2). Catalysed by adenylosuccinate lyase: VMUT_0530.
L-Aspartate => N-Carbamoyl-L-aspartate. Carbamoyl phosphate + L-Aspartate <=> Orthophosphate + N-Carbamoyl-L-aspartate (R01397, EC 2.1.3.2). Catalysed by aspartate carbamoyltransferase catalytic subunit: VMUT_1969; aspartate carbamoyltransferase regulatory subunit: VMUT_1970.
L-Aspartate => N-(L-Arginino)succinate. ATP + L-Citrulline + L-Aspartate <=> AMP + Diphosphate + N-(L-Arginino)succinate (R01954, EC 6.3.4.5). Catalysed by argininosuccinate synthase: VMUT_1547.
N-(L-Arginino)succinate => Fumarate. N-(L-Arginino)succinate <=> Fumarate + L-Arginine (R01086, EC 4.3.2.1). Catalysed by argininosuccinate lyase: VMUT_1544.
